UMP biosynthesis via de novo pathway in Lepisosteus oculatus

Class: Pyrimidine metabolism. Proteins placed by automatic annotation (unreviewed entries).

Sub-pathway: (S)-dihydroorotate from bicarbonate
Step 2 of 3: aspartate carbamoyltransferase (EC 2.1.3.2); carbamoyl-phosphate synthase (glutamine-hydrolyzing) (EC 6.3.5.5); dihydroorotase (EC 3.5.2.3); carbamoyl-phosphate synthase (ammonia) (EC 6.3.4.16); glutaminase (EC 3.5.1.2). Genes: ENSLOCG00000015871.1 (W5NFY8)
  carbamoyl phosphate + L-aspartate = N-carbamoyl-L-aspartate + phosphate + H(+) [RHEA:20013]
  hydrogencarbonate + L-glutamine + 2 ATP + H2O = carbamoyl phosphate + L-glutamate + 2 ADP + phosphate + 2 H(+) [RHEA:18633]
  (S)-dihydroorotate + H2O = N-carbamoyl-L-aspartate + H(+) [RHEA:24296]
  hydrogencarbonate + NH4(+) + 2 ATP = carbamoyl phosphate + 2 ADP + phosphate + 2 H(+) [RHEA:18029]
  L-glutamine + H2O = L-glutamate + NH4(+) [RHEA:15889]

Sub-pathway: orotate from (S)-dihydroorotate (quinone route)
Step 1 of 1: dihydroorotate dehydrogenase (quinone) (EC 1.3.5.2). Genes: ENSLOCG00000004457.1 (W5MAC5)
  (S)-dihydroorotate + a quinone = orotate + a quinol [RHEA:30187]

Sub-pathway: UMP from orotate
Step 2 of 2: orotidine-5'-phosphate decarboxylase (EC 4.1.1.23); orotate phosphoribosyltransferase (EC 2.4.2.10). Genes: ENSLOCG00000005441.1 (W5MDU9)
  orotidine 5'-phosphate + H(+) = UMP + CO2 [RHEA:11596]
  orotidine 5'-phosphate + diphosphate = orotate + 5-phospho-alpha-D-ribose 1-diphosphate [RHEA:10380]
